L-phenylalanine degradation in Rhizorhabdus dicambivorans

Class: Amino-acid degradation. Proteins placed by automatic annotation (unreviewed entries).

Sub-pathway: acetoacetate and fumarate from L-phenylalanine
Step 1 of 6: phenylalanine 4-monooxygenase (EC 1.14.16.1). Genes: COO09_12965 (A0A2A4FUR4)
  (6R)-L-erythro-5,6,7,8-tetrahydrobiopterin + L-phenylalanine + O2 = (4aS,6R)-4a-hydroxy-L-erythro-5,6,7,8-tetrahydrobiopterin + L-tyrosine [RHEA:20273]
Step 4 of 6: homogentisate 1,2-dioxygenase (EC 1.13.11.5). Genes: hmgA (COO09_11120, A0A2A4FXP2)
  homogentisate + O2 = 4-maleylacetoacetate + H(+) [RHEA:15449]

Not placed at a step:
Other members. Genes: fahA (COO09_11115, A0A2A4FWQ0)
